Organism: Humulus lupulus var. lupulus

Inferred computationally, by protein orthology, from the curated rice pathway; names of forms and residue numbers follow that pathway's proteins.

Steps:

(1) GDP-mannose 4,6-dehydratase
GDP-Man [cytosol] -> H2O [cytosol] + GDP-4-dehydro-6-deoxy-D-mannose [cytoplasm]
Enzyme or catalyst: GDP-mannose 4,6-dehydratase [Golgi membrane], GDP-mannose 4,6-dehydratase activity (EC 4.2.1.47)
Where:
  GDP-Man = GDP-alpha-D-mannose(2-)
  GDP-4-dehydro-6-deoxy-D-mannose = GDP-4-dehydro-6-deoxy-alpha-D-mannose
  GDP-mannose 4,6-dehydratase = any of Homologues of UDP-glucuronate 4-epimerase (LOC_OS09G32670.1), HUMLU_pri_000078F.g24.t1, HUMLU_pri_004663F.g34.t1, Homologues of NAD dependent epimerase/dehydratase family domain containing protein (LOC_OS03G16980.1), HUMLU_pri_000048F.g25.t2
  Homologues of UDP-glucuronate 4-epimerase (LOC_OS09G32670.1) = any of HUMLU_pri_004433F.g13.t1, HUMLU_pri_002291F.g14.t1, HUMLU_pri_004886F.g18.t1, HUMLU_pri_000603F.g34.t1, HUMLU_pri_001299F.g13.t1
  Homologues of NAD dependent epimerase/dehydratase family domain containing protein (LOC_OS03G16980.1) = any of HUMLU_pri_001376F.g12.t1, HUMLU_pri_000105F.g8.t1, HUMLU_pri_000666F.g24.t2
Leads on, in another pathway, to: GDP-L-fucose synthase

Genes (11): HUMLU_pri_000048F.g25.t2, HUMLU_pri_000078F.g24.t1, HUMLU_pri_000105F.g8.t1, HUMLU_pri_000603F.g34.t1, HUMLU_pri_000666F.g24.t2, HUMLU_pri_001299F.g13.t1, HUMLU_pri_001376F.g12.t1, HUMLU_pri_002291F.g14.t1, HUMLU_pri_004433F.g13.t1, HUMLU_pri_004663F.g34.t1, HUMLU_pri_004886F.g18.t1

These steps make up the pathway: GDP-D-rhamnose biosynthesis
Plant Reactome R-HLP-1119428

Parent pathway: Carbohydrate metabolism